A KEGG organism pathway
Organism: Serratia nevei (Prokaryotes > Bacteria > Enterobacteria > Serratia)
Genes are placed on KEGG's reference pathway by orthology. The organism may not use every step.

## Interactions and regulation (reference wiring, genes placed by orthology)
  Key: -> activation, -| inhibition, => induced expression, =| repressed expression, --- binding, -+- dissociation, ..> indirect effect, -/- lost interaction, ... state change.
  cheA -> cheY; OI978_17550 [cheB] (phosphorylation)
  OI978_17550 [cheB] -> OI978_26445 [mcp] group (OI978_26445 [mcp], OI978_04580 [tsr], OI978_17535 [tsr], OI978_19915 [tsr], OI978_06235 [tar], OI978_17540 [tap]) (demethylation, inhibition)
  OI978_26445 [mcp] group -> the complex of cheW + cheA
  cheY ..> the complex of fliN + fliM + fliG
  the complex of fliN + fliM + fliG ..> the complex of motA + motB
  cheR -> OI978_26445 [mcp] group (methylation, inhibition)
  cheZ -| cheY (dephosphorylation)
  fliN -| cheY (dephosphorylation)
  Maltose -> malE
  malE -> OI978_06235 [tar]
  OI978_06235 [tar] -> the complex of cheW + cheA
  D-Ribose -> rbsB/OI978_16060 [rbsB]
  D-Galactose -> mglB
  Dipeptide -> OI978_02010 [dppA]/OI978_05925 [dppA]/OI978_14655 [dppA]
  OI978_02010 [dppA]/OI978_05925 [dppA]/OI978_14655 [dppA] -> OI978_17540 [tap]
  OI978_17540 [tap] -> the complex of cheW + cheA
  Serine -> OI978_04580 [tsr]/OI978_17535 [tsr]/OI978_19915 [tsr]
  OI978_04580 [tsr]/OI978_17535 [tsr]/OI978_19915 [tsr] -> the complex of cheW + cheA
  L-Aspartate -> OI978_06235 [tar]

## Genes
  OI978_26445: PAS domain-containing methyl-accepting chemotaxis protein [K03406]
  OI978_04580: methyl-accepting chemotaxis protein [K05874]
  OI978_17535: methyl-accepting chemotaxis protein [K05874]
  OI978_19915: methyl-accepting chemotaxis protein [K05874]
  OI978_06235: methyl-accepting chemotaxis protein [K05875]
  OI978_17540: methyl-accepting chemotaxis protein [K05877]
  malE (OI978_08675): maltose/maltodextrin ABC transporter substrate-binding protein MalE [K10108]
  rbsB (OI978_06640): ribose ABC transporter substrate-binding protein RbsB [K10439]
  OI978_16060: ABC transporter substrate-binding protein [K10439]
  mglB (OI978_26020): galactose/glucose ABC transporter substrate-binding protein MglB [K10540]
  OI978_02010: ABC transporter substrate-binding protein [K12368]
  OI978_05925: ABC transporter substrate-binding protein [K12368]
  OI978_14655: ABC transporter substrate-binding protein [K12368]
  cheA (OI978_17525): chemotaxis protein CheA [K03407; EC 2.7.13.3]
  cheW (OI978_17530): chemotaxis protein CheW [K03408]
  cheY (OI978_17555): chemotaxis response regulator CheY [K03413]
  cheZ (OI978_17560): protein phosphatase CheZ [K03414]
  OI978_17550: chemotaxis response regulator protein-glutamate methylesterase [K03412; EC 3.1.1.61, 3.5.1.44]
  cheR (OI978_17545): protein-glutamate O-methyltransferase CheR [K00575; EC 2.1.1.80]
  fliG (OI978_17750): flagellar motor switch protein FliG [K02410]
  fliM (OI978_17720): flagellar motor switch protein FliM [K02416]
  fliN (OI978_17715): flagellar motor switch protein FliN [K02417]
  motA (OI978_17515): flagellar motor stator protein MotA [K02556]
  motB (OI978_17520): flagellar motor protein MotB [K02557]

Name of this pathway: Bacterial chemotaxis - Serratia nevei
KEGG pathway snev02030
Class: Cellular Processes > Cell motility
